# Photosynthesis > calvin cycle > ribulose-1,5-bisphosphat carboxylase/oxygenase (RuBisCo) activity > RuBisCo assembly > assembly factor (RAF2)

Organism: Durio zibethinus
Source: MapMan bin assignment (PLAZA 5.0)

Genes assigned to this bin (1):
- Duzib205G1356

Identifier: 1.2.1.2.6
Parent bin: Photosynthesis > calvin cycle > ribulose-1,5-bisphosphat carboxylase/oxygenase (RuBisCo) activity > RuBisCo assembly
